Organism: Lotus japonicus
Source: MapMan bin assignment (PLAZA 5.0)

Genes assigned to this bin (2):
- Lj1g0018898
- Lj1g0022360

MapMan bin: Cell cycle organisation > mitosis and meiosis > sister chromatid separation > spindle assembly checkpoint machinery > checkpoint protein (RAD17)
Identifier: 13.3.4.5.8
Parent bin: Cell cycle organisation > mitosis and meiosis > sister chromatid separation > spindle assembly checkpoint machinery
